A KEGG organism pathway
Organism: Gordonibacter pamelaeae (Prokaryotes > Bacteria > Actinomycetota > Gordonibacter)
Derived from the reference map by orthology, which does not show that the pathway is active here.

Reaction sequence 1 (genes listed for only part of it)
1. Pantothenate => D-4'-Phosphopantothenate. ATP + Pantothenate <=> ADP + D-4'-Phosphopantothenate (R03018, EC 2.7.1.33). Catalysed by type III pantothenate kinase: GPA_15510.
2. D-4'-Phosphopantothenate => (R)-4'-Phosphopantothenoyl-L-cysteine. Reaction R04230 or R04231. No gene is listed for this step.
3. (R)-4'-Phosphopantothenoyl-L-cysteine => Pantetheine 4'-phosphate. Reaction R03269. No gene is listed for this step.
4. Pantetheine 4'-phosphate <=> Dephospho-CoA. ATP + Pantetheine 4'-phosphate <=> Diphosphate + Dephospho-CoA (R03035, EC 2.7.7.3). Catalysed by pantetheine-phosphate adenylyltransferase: GPA_06300.
5. Dephospho-CoA => CoA. ATP + Dephospho-CoA <=> ADP + CoA (R00130, EC 2.7.1.24). Catalysed by dephospho-CoA kinase: GPA_07720.

Further reactions
  L-Valine <=> 3-Methyl-2-oxobutanoic acid. L-Valine + 2-Oxoglutarate <=> 3-Methyl-2-oxobutanoic acid + L-Glutamate (R01214, EC 2.6.1.42). Catalysed by branched-chain amino acid aminotransferase: GPA_10720.
  3-Aminopropanal => beta-Alanine. 3-Aminopropanal + NAD+ + H2O <=> beta-Alanine + NADH + H+ (R00904, EC 1.2.1.3). Catalysed by aldehyde dehydrogenase (NAD+): GPA_02080, GPA_08070.
  Pyruvate => (S)-2-Acetolactate. (S)-2-Acetolactate + CO2 <=> 2 Pyruvate (R00226, EC 2.2.1.6). Catalysed by acetolactate synthase I/III small subunit: GPA_02220.
  Pantetheine => Pantetheine 4'-phosphate. ATP + Pantetheine <=> ADP + Pantetheine 4'-phosphate (R02971, EC 2.7.1.33). Catalysed by type III pantothenate kinase: GPA_15510.
  N-((R)-Pantothenoyl)-L-cysteine => (R)-4'-Phosphopantothenoyl-L-cysteine. ATP + N-((R)-Pantothenoyl)-L-cysteine <=> ADP + (R)-4'-Phosphopantothenoyl-L-cysteine (R04391, EC 2.7.1.33). Catalysed by type III pantothenate kinase: GPA_15510.

The pathway described above: Pantothenate and CoA biosynthesis - Gordonibacter pamelaeae
KEGG pathway gpa00770
Class: Metabolism > Metabolism of cofactors and vitamins
